Pathway: Propanoate metabolism - Paraburkholderia atlantica CCGE1002
KEGG pathway bge00640
Organism: Paraburkholderia atlantica CCGE1002 (Prokaryotes > Bacteria > Betaproteobacteria > Paraburkholderia)
Projected from a reference pathway through KEGG orthologs, so not all of it need apply to this organism.
Class: Metabolism > Carbohydrate metabolism

[Methylcitrate cycle (module M00982, complete in this genome)]
(1) Oxaloacetate + Propanoyl-CoA <=> 2-Methylcitrate. 2-Methylcitrate + CoA <=> Propanoyl-CoA + Oxaloacetate + H2O (R00931, EC 2.3.3.5). Catalysed by 2-methylcitrate synthase: BC1002_5193, BC1002_3338.
(2) 2-Methylcitrate => 2-Methyl-trans-aconitate. 2-Methylcitrate <=> 2-Methyl-trans-aconitate + H2O (R11263, EC 4.2.1.117). Catalysed by 2-methylcitrate dehydratase (2-methyl-trans-aconitate forming): BC1002_3339.
(3) 2-Methyl-trans-aconitate <=> (Z)-But-2-ene-1,2,3-tricarboxylate (R11264, EC 5.3.3.-). Catalysed by 2-methylaconitate isomerase: BC1002_3340.
- Alternative to steps 2-3: 2-Methylcitrate => (Z)-But-2-ene-1,2,3-tricarboxylate. 2-Methylcitrate <=> (Z)-But-2-ene-1,2,3-tricarboxylate + H2O (R04424, EC 4.2.1.79). Catalysed by 2-methylcitrate dehydratase: BC1002_5191.
(4) (Z)-But-2-ene-1,2,3-tricarboxylate <=> (2S,3R)-3-Hydroxybutane-1,2,3-tricarboxylate. (2S,3R)-3-Hydroxybutane-1,2,3-tricarboxylate <=> (Z)-But-2-ene-1,2,3-tricarboxylate + H2O (R04425, EC 4.2.1.99). Catalysed by aconitate hydratase 2 / 2-methylisocitrate dehydratase: BC1002_6090.
(5) (2S,3R)-3-Hydroxybutane-1,2,3-tricarboxylate <=> Succinate. (2S,3R)-3-Hydroxybutane-1,2,3-tricarboxylate <=> Pyruvate + Succinate (R00409, EC 4.1.3.30). Catalysed by isocitrate/methylisocitrate lyase: BC1002_1802.
(6) Succinate => Fumarate. Quinone + Succinate <=> Hydroquinone + Fumarate (R02164, EC 1.3.5.1). Catalysed by succinate dehydrogenase flavoprotein subunit: BC1002_5199; succinate dehydrogenase iron-sulfur subunit: BC1002_5200, BC1002_6385; succinate dehydrogenase cytochrome b subunit: BC1002_5197; succinate dehydrogenase membrane anchor subunit: BC1002_5198.
(7) Fumarate => (S)-Malate. (S)-Malate <=> Fumarate + H2O (R01082, EC 4.2.1.2). Catalysed by fumarate hydratase, class I: BC1002_1030; fumarate hydratase, class II: BC1002_2178.
(8) (S)-Malate => Oxaloacetate. (S)-Malate + NAD+ <=> Oxaloacetate + NADH + H+ (R00342, EC 1.1.1.37). Catalysed by malate dehydrogenase: BC1002_5195.

[Further reactions]
- Propanoyl-CoA <=> Propenoyl-CoA. Electron-transferring flavoprotein + Propanoyl-CoA <=> Reduced electron-transferring flavoprotein + Propenoyl-CoA (R04432, EC 1.3.8.1). Catalysed by butyryl-CoA dehydrogenase: BC1002_0194.
- Propenoyl-CoA <=> 3-Hydroxypropionyl-CoA. 3-Hydroxypropionyl-CoA <=> Propenoyl-CoA + H2O (R03045, EC 4.2.1.17). Catalysed by enoyl-CoA hydratase: BC1002_2744.
- 3-Oxopropanoate => Acetyl-CoA. 3-Oxopropanoate + CoA + NAD+ <=> Acetyl-CoA + CO2 + NADH + H+ (R00705, EC 1.2.1.18, 1.2.1.27). Catalysed by malonate-semialdehyde dehydrogenase (acetylating) / methylmalonate-semialdehyde dehydrogenase: BC1002_3124, BC1002_4208.
- 3-Oxopropanoate => Acetyl-CoA. 3-Oxopropanoate + CoA + NADP+ <=> Acetyl-CoA + CO2 + NADPH + H+ (R00706, EC 1.2.1.18). Catalysed by malonate-semialdehyde dehydrogenase (acetylating) / methylmalonate-semialdehyde dehydrogenase: BC1002_3124, BC1002_4208.
- (R)-Methylmalonyl-CoA <=> Succinyl-CoA (R00833, EC 5.4.99.2). Catalysed by methylmalonyl-CoA mutase: BC1002_5644.
- Propanoyl-CoA <=> Propionyladenylate. Propionyladenylate + CoA <=> AMP + Propanoyl-CoA (R00926, EC 6.2.1.1, 6.2.1.17). Catalysed by acetyl-CoA synthetase: BC1002_1033, BC1002_4209, BC1002_1985; propionyl-CoA synthetase: BC1002_2035.
- Propionyladenylate <=> Propanoate. ATP + Propanoate <=> Diphosphate + Propionyladenylate (R01354, EC 6.2.1.1, 6.2.1.17). Catalysed by acetyl-CoA synthetase: BC1002_1033, BC1002_4209, BC1002_1985; propionyl-CoA synthetase: BC1002_2035.
- Propanoyl phosphate <=> Propanoyl-CoA. Propanoyl-CoA + Orthophosphate <=> Propanoyl phosphate + CoA (R00921, EC 2.3.1.8). Catalysed by phosphate acetyltransferase: BC1002_5542.
- Thiamin diphosphate + 2-Oxobutanoate => 2-(alpha-Hydroxypropyl)thiamine diphosphate. 2-Oxobutanoate + Thiamin diphosphate <=> 2-(alpha-Hydroxypropyl)thiamine diphosphate + CO2 (R10996, EC 1.2.4.4). Catalysed by 2-oxoisovalerate dehydrogenase E1 component subunit alpha: BC1002_5943; 2-oxoisovalerate dehydrogenase E1 component subunit beta: BC1002_5942.
- 2-(alpha-Hydroxypropyl)thiamine diphosphate + Enzyme N6-(lipoyl)lysine <=> Enzyme N6-(S-propyldihydrolipoyl)lysine + Thiamin diphosphate (R10997, EC 1.2.4.4). Catalysed by 2-oxoisovalerate dehydrogenase E1 component subunit alpha: BC1002_5943; 2-oxoisovalerate dehydrogenase E1 component subunit beta: BC1002_5942.
- Enzyme N6-(S-propyldihydrolipoyl)lysine => Enzyme N6-(dihydrolipoyl)lysine + Propanoyl-CoA. Propanoyl-CoA + Enzyme N6-(dihydrolipoyl)lysine <=> CoA + Enzyme N6-(S-propyldihydrolipoyl)lysine (R10998, EC 2.3.1.168). Catalysed by 2-oxoisovalerate dehydrogenase E2 component (dihydrolipoyl transacylase): BC1002_5941.
- Enzyme N6-(dihydrolipoyl)lysine => Enzyme N6-(lipoyl)lysine. Enzyme N6-(dihydrolipoyl)lysine + NAD+ <=> Enzyme N6-(lipoyl)lysine + NADH + H+ (R07618, EC 1.8.1.4). Catalysed by dihydrolipoyl dehydrogenase: BC1002_1901, BC1002_1199.
- Propanoate <=> Propanoyl-CoA. Acetyl-CoA + Propanoate <=> Acetate + Propanoyl-CoA (R00928, EC 2.8.3.1). Catalysed by propionate CoA-transferase: BC1002_6047.
- Propanoate <=> Propanoyl phosphate. ATP + Propanoate <=> ADP + Propanoyl phosphate (R01353, EC 2.7.2.1). Catalysed by acetate kinase: BC1002_3880, BC1002_5543.
- 3-Oxopropanoate <=> beta-Alanine. L-Alanine + 3-Oxopropanoate <=> Pyruvate + beta-Alanine (R00907, EC 2.6.1.18). Catalysed by beta-alanine--pyruvate transaminase: BC1002_4555.
- Acetyl-CoA => Malonyl-CoA. ATP + Acetyl-CoA + HCO3- <=> ADP + Orthophosphate + Malonyl-CoA (R00742, EC 6.4.1.2). Catalysed by acetyl-CoA carboxylase, biotin carboxylase subunit: BC1002_2683; acetyl-CoA carboxylase carboxyl transferase subunit alpha: BC1002_1821; acetyl-CoA carboxylase carboxyl transferase subunit beta: BC1002_5214; acetyl-CoA carboxylase biotin carboxyl carrier protein: BC1002_2682.
- (S)-Methylmalonate semialdehyde => Propanoyl-CoA. (S)-Methylmalonate semialdehyde + CoA + NAD+ <=> Propanoyl-CoA + CO2 + NADH + H+ (R00935, EC 1.2.1.27). Catalysed by malonate-semialdehyde dehydrogenase (acetylating) / methylmalonate-semialdehyde dehydrogenase: BC1002_3124, BC1002_4208.
- Succinate <=> Succinyl-CoA. ATP + Succinate + CoA <=> ADP + Orthophosphate + Succinyl-CoA (R00405, EC 6.2.1.5). Catalysed by succinyl-CoA synthetase alpha subunit: BC1002_2552; succinyl-CoA synthetase beta subunit: BC1002_2553.
- 2-Hydroxybutanoic acid <=> 2-Oxobutanoate. 2-Hydroxybutanoic acid + NAD+ <=> 2-Oxobutanoate + NADH + H+ (R01000, EC 1.1.1.27). Catalysed by L-lactate dehydrogenase: BC1002_3504.
- Glycerone phosphate => Methylglyoxal. Glycerone phosphate <=> Methylglyoxal + Orthophosphate (R01016, EC 4.2.3.3). Catalysed by methylglyoxal synthase: BC1002_0915.
- (S)-Lactate <=> Lactoyl-CoA. Lactoyl-CoA + Propanoate <=> (S)-Lactate + Propanoyl-CoA (R01449, EC 2.8.3.1). Catalysed by propionate CoA-transferase: BC1002_6047.

[Modules complete in this genome]
- Methylcitrate cycle (M00982)
